A KEGG organism pathway
Organism: Rickettsia parkeri (Prokaryotes > Bacteria > Alphaproteobacteria > Rickettsia)
Projected from a reference pathway through KEGG orthologs, so not all of it need apply to this organism.

[Genes]
  MC1_02260: DNA mismatch repair protein MutS [K03555]
  mutL (MC1_07535): DNA mismatch repair protein [K03572]
  MC1_03530: DNA helicase II [K03657; EC 5.6.2.4]
  xseA (MC1_05725): exodeoxyribonuclease VII large subunit [K03601; EC 3.1.11.6]
  MC1_02680: exodeoxyribonuclease VII small subunit [K03602; EC 3.1.11.6]
  MC1_03895: single-stranded-DNA-specific exonuclease RecJ [K07462; EC 3.1.-.-]
  MC1_07150: single-stranded DNA-binding protein [K03111]
  dnaE (MC1_06690): DNA polymerase III subunit alpha [K02337; EC 2.7.7.7]
  MC1_03290: DNA polymerase III subunit beta [K02338; EC 2.7.7.7]
  MC1_07370: DNA polymerase III subunits gamma and tau [K02343; EC 2.7.7.7]
  holA (MC1_01350): DNA polymerase III subunit delta [K02340; EC 2.7.7.7]
  MC1_01190: DNA polymerase III subunit delta' [K02341; EC 2.7.7.7]
  MC1_06210: DNA polymerase III subunit epsilon [K02342; EC 2.7.7.7]
  MC1_07450: DNA polymerase III subunit chi [K02339; EC 2.7.7.7]
  ligA (MC1_06125): NAD-dependent DNA ligase LigA [K01972; EC 6.5.1.2]
  MC1_04365: DNA adenine methyltransferase (MboA) [K06223; EC 2.1.1.72]

The pathway described above: Mismatch repair - Rickettsia parkeri
KEGG pathway rpp03430
Class: Genetic Information Processing > Replication and repair
